# UTP15
Organism: Homo sapiens
Evidence: text mining, prediction, high-throughput screens or automatic expansion of pathway diagrams; not curated as such by hand
Identifier: Q8TED0
Protein name: U3 small nucleolar RNA-associated protein 15 homolog

Text-mined or predicted regulation:
1. Transcription factors without a cited paper, each regulates transcription of UTP15: CEBPA, CTCF, E2F1, ESR1, ETS1, FOXA1, FOXP1, GATA2, GATA3, HNF4A, MITF, PRDM14, STAT1, TFAP2C [PAZAR, DoRothEA confidence D]